# Hepatocellular carcinoma - Microcebus murinus (gray mouse lemur)
KEGG pathway mmur05225
Organism: Microcebus murinus (gray mouse lemur) (Eukaryotes > Animals > Mammals > Primates)
Projected from a reference pathway through KEGG orthologs, so not all of it need apply to this organism.
Class: Human Diseases > Cancer: specific types

Hepatocellular carcinoma (HCC) is a major type of primary liver cancer and one of the rare human neoplasms etiologically linked to viral factors. It has been shown that, after HBV/HCV infection and alcohol or aflatoxin B1 exposure, genetic and epigenetic changes occur. The recurrent mutated genes were found to be highly enriched in multiple key driver signaling processes, including telomere maintenance, TP53, cell cycle regulation, the Wnt/beta-catenin pathway (CTNNB1 and AXIN1), the phosphatidylinositol-3 kinase (PI3K)/AKT/mammalian target of rapamycin (mTOR) pathway. Recent studies using whole-exome sequencing have revealed recurrent mutations in new driver genes involved in the chromatin remodelling (ARID1A and ARID2) and the oxidative stress (NFE2L2) pathways.

Interactions and regulation (reference wiring, genes placed by orthology)
- Key: -> activation, -| inhibition, => induced expression, =| repressed expression, --- binding, -+- dissociation, ..> indirect effect, -/- lost interaction, ... state change.
- TGFA -> EGFR
- EGFR -> SHC1 group (SHC1, SHC2, SHC3, SHC4); PIK3CA group (PIK3CA, PIK3CB, PIK3CD, PIK3R2, PIK3R3, PIK3R1)
- EGFR -> PLCG1/PLCG2 (indirect effect)
- SHC1 group -> GRB2
- GRB2 -> SOS2/SOS1
- SOS2/SOS1 -> HRAS/KRAS/NRAS
- HRAS/KRAS/NRAS -> ARAF/BRAF/RAF1
- ARAF/BRAF/RAF1 -> MAP2K1/MAP2K2 (phosphorylation)
- MAP2K1/MAP2K2 -> MAPK6/MAPK3/MAPK1 (phosphorylation)
- PLCG1/PLCG2 -> D-myo-Inositol 1,4,5-trisphosphate; Diacylglycerol
- Diacylglycerol -> PRKCA/PRKCB/PRKCG
- PRKCA/PRKCB/PRKCG -> ELK1
- PIK3CA group -> Phosphatidylinositol-3,4,5-trisphosphate
- Phosphatidylinositol-3,4,5-trisphosphate -> AKT1/AKT3/AKT2
- AKT1/AKT3/AKT2 -> MTOR (indirect effect)
- AKT1/AKT3/AKT2 -| BAD
- BAD -| BCL2L1/105867140 [BCL2L1]/105870495 [BCL2L1]
- MTOR -> RPS6KB2/RPS6KB1
- Calcium cation -> PRKCA/PRKCB/PRKCG
- RB1 -/- E2F1/E2F2/E2F3
- IGF2 -> IGF1R
- IGF1R -> SHC1 group; PIK3CA group
- TERT -> DNA
- PTEN/105857697 [PTEN] -/- Phosphatidylinositol-3,4,5-trisphosphate
- TP53 -/- CDKN1A; GADD45A/GADD45B/GADD45G; BAX; BAK1; DDB2; POLK
- 105874194 [CDKN2A] -/- the complex of CDK4/CDK6 + CCND1
- the complex of CDK4/CDK6 + CCND1 phosphorylates RB1
- RB1 -+- E2F1/E2F2/E2F3
- TGFB1/TGFB2/TGFB3 -> the complex of TGFBR1 + TGFBR2
- the complex of TGFBR1 + TGFBR2 -/- SMAD2/SMAD3
- SMAD2/SMAD3 --- SMAD4
- WNT1 group (WNT1, WNT2, WNT2B, WNT3, WNT4, WNT5B, WNT5A, WNT6, WNT7A, WNT7B, WNT8A, WNT8B, WNT9A, WNT9B, WNT10A, WNT10B, WNT11, WNT16) -> the complex of LRP6/LRP5/LRP5L + FZD7 group (FZD7, FZD1, FZD2, FZD3, FZD4, FZD5, FZD8, FZD6, FZD9, FZD10)
- FZD7 group -> DVL3/DVL1/DVL2
- DVL3/DVL1/DVL2 --- FRAT1/FRAT2
- DVL3/DVL1/DVL2 -| GSK3B
- Superoxide -| KEAP1
- KEAP1 -| NFE2L2
- Acrolein -| KEAP1
- Hydroperoxyl radical -| KEAP1
- 4-Hydroxynonenal -| KEAP1
- the complex of AXIN1/AXIN2 + APC2/APC + GSK3B -| the complex of CSNK1A1/CSNK1A1L + CTNNB1 (phosphorylation)
- Hydrogen peroxide -| KEAP1
- Nitric oxide -| KEAP1
- CTNNB1 -> TCF7 group (TCF7, TCF7L1, TCF7L2, LEF1)
- TCF7 group => MYC; CCND1
- Hydroxyl radical -| KEAP1
- NFE2L2 => HMOX1; NQO1; MGST3 group (MGST3, GSTM4, GSTM3, MGST2, GSTO2, GSTO1, MGST1, 105862780 [GST], 105862781 [GST], 105862782 [GST], 105862783 [GST], 105863998 [GST], 105869168 [GST], 105869170 [GST], 105869190 [GST], 105869191 [GST], 105869211 [GST], 105869212 [GST], 109729221 [GST], 105867418 [GSTP], 105867419 [GSTP]); TXNRD1/TXNRD2
- HGF -> MET
- MET -> GRB2; GAB1
- GAB1 -> PIK3CA group
- AKT1/AKT3/AKT2 -| BAD (phosphorylation)
- the complex of ARID1A/ARID1B + ACTB/ACTG1 + PHF10/DPF3/DPF1 + ACTL6A/ACTL6B + SMARCD2/SMARCD1/SMARCD3 + SMARCE1 --- the complex of SMARCB1 + SMARCC2/SMARCC1 + SMARCA2/SMARCA4
- the complex of SMARCB1 + SMARCC2/SMARCC1 + SMARCA2/SMARCA4 --- the complex of ARID2 + PBRM1 + SMARCE1 + BRD7 + ACTB/ACTG1 + ACTL6A/ACTL6B + SMARCD2/SMARCD1/SMARCD3 + PHF10/DPF3/DPF1

Genes
- WNT2 (105869373): protein Wnt-2 isoform X1 [K00182]
- WNT2B (105878754): protein Wnt-2b isoform X1 [K00182]
- WNT3 (105863673): proto-oncogene Wnt-3 [K00312]
- NQO1 (105858948): NAD(P)H dehydrogenase [quinone] 1 isoform X1 [K00355; EC 1.6.5.2]
- WNT4 (105873607): protein Wnt-4 isoform X1 [K00408]
- WNT5B (105861590): protein Wnt-5b isoform X1 [K00444]
- WNT5A (105864858): protein Wnt-5a isoform X1 [K00444]
- WNT6 (105857713): protein Wnt-6 isoform X1 [K00445]
- HMOX1 (105883699): heme oxygenase 1 [K00510; EC 1.14.14.18]
- WNT7A (105864522): protein Wnt-7a isoform X1 [K00572]
- WNT7B (105867344): protein Wnt-7b isoform X1 [K00572]
- WNT8A (105862521): protein Wnt-8a isoform X3 [K00714]
- WNT8B (105873639): protein Wnt-8b isoform X1 [K00714]
- MGST3 (105860497): microsomal glutathione S-transferase 3 [K00799; EC 2.5.1.18]
- 105862780: glutathione S-transferase [K00799; EC 2.5.1.18]
- 105862781: glutathione S-transferase [K00799; EC 2.5.1.18]
- 105862782: glutathione S-transferase [K00799; EC 2.5.1.18]
- 105862783: glutathione S-transferase [K00799; EC 2.5.1.18]
- GSTM4 (105863995): glutathione S-transferase Mu 4 isoform X1 [K00799; EC 2.5.1.18]
- 105863998: glutathione S-transferase [K00799; EC 2.5.1.18]
- GSTM3 (105864000): glutathione S-transferase Mu 3 [K00799; EC 2.5.1.18]
- 105869168: glutathione S-transferase [K00799; EC 2.5.1.18]
- 105869170: glutathione S-transferase [K00799; EC 2.5.1.18]
- 105869190: glutathione S-transferase [K00799; EC 2.5.1.18]
- 105869191: glutathione S-transferase [K00799; EC 2.5.1.18]
- 105869211: glutathione S-transferase [K00799; EC 2.5.1.18]
- 105869212: glutathione S-transferase [K00799; EC 2.5.1.18]
- MGST2 (105872351): microsomal glutathione S-transferase 2 isoform X1 [K00799; EC 2.5.1.18]
- GSTO2 (105874655): glutathione S-transferase omega-2 [K00799; EC 2.5.1.18]
- GSTO1 (105874660): glutathione S-transferase omega-1 [K00799; EC 2.5.1.18]
- MGST1 (105877389): microsomal glutathione S-transferase 1 [K00799; EC 2.5.1.18]
- 109729221: glutathione S-transferase [K00799; EC 2.5.1.18]
- PIK3CA (105855821): phosphatidylinositol 4,5-bisphosphate 3-kinase catalytic subunit alpha isoform isoform X1 [K00922; EC 2.7.1.153]
- PIK3CB (105862660): phosphatidylinositol 4,5-bisphosphate 3-kinase catalytic subunit beta isoform isoform X1 [K00922; EC 2.7.1.153]
- PIK3CD (105886063): phosphatidylinositol 4,5-bisphosphate 3-kinase catalytic subunit delta isoform isoform X1 [K00922; EC 2.7.1.153]
- WNT9A (105878831): protein Wnt-9a isoform X1 [K01064]
- WNT9B (105881062): wingless-type MMTV integration site family, member 9 [K01064]
- WNT9B (105883515): protein Wnt-9b [K01064]
- 105857697: tensin-1-like isoform X1 [K01110; EC 3.1.3.16, 3.1.3.48, 3.1.3.67]
- PTEN (105870314): phosphatidylinositol 3,4,5-trisphosphate 3-phosphatase and dual-specificity protein phosphatase PTEN isoform X1 [K01110; EC 3.1.3.16, 3.1.3.48, 3.1.3.67]
- PLCG1 (105865830): 1-phosphatidylinositol 4,5-bisphosphate phosphodiesterase gamma-1 isoform X1 [K01116; EC 3.1.4.11]
- WNT10A (105857652): protein Wnt-10a [K01357]
- WNT10B (105868496): protein Wnt-10b [K01357]
- WNT11 (105860401): protein Wnt-11 [K01384]
- WNT16 (105867353): protein Wnt-16 [K01558]
- APC2 (105860762): adenomatous polyposis coli protein 2 isoform X1 [K02085]
- APC (105870856): adenomatous polyposis coli protein isoform X1 [K02085]
- CDK4 (105877995): cyclin-dependent kinase 4 [K02089; EC 2.7.11.22]
- CDK6 (105879410): cyclin-dependent kinase 6 [K02091; EC 2.7.11.22]
- CTNNB1 (105874413): catenin beta-1 [K02105]
- AXIN1 (105856263): axin-1 isoform X1 [K02157]
- BAD (105878474): bcl2-associated agonist of cell death [K02158]
- BAX (105865602): apoptosis regulator BAX isoform X2 [K02159]
- FZD2 (105883521): frizzled-2 [K02235]
- FZD3 (105877164): LOW QUALITY PROTEIN: frizzled-3 [K02329]
- DVL3 (105855775): segment polarity protein dishevelled homolog DVL-3 isoform X1 [K02353]
- DVL1 (105877644): segment polarity protein dishevelled homolog DVL-1 isoform X1 [K02353]
- DVL2 (105877972): segment polarity protein dishevelled homolog DVL-2 isoform X1 [K02353]
- FZD4 (105860427): frizzled-4 [K02354]
- FZD5 (105864316): frizzled-5 [K02375]
- FZD8 (105871982): LOW QUALITY PROTEIN: frizzled-8 [K02375]
- FZD6 (105882153): frizzled-6 isoform X1 [K02376]
- FZD7 (105856944): frizzled-7 [K02432]
- FZD1 (105879391): frizzled-1 [K02432]
- TCF7 (105869975): LOW QUALITY PROTEIN: transcription factor 7 [K02620]
- PIK3R2 (105855026): phosphatidylinositol 3-kinase regulatory subunit beta [K02649]
- PIK3R3 (105877483): phosphatidylinositol 3-kinase regulatory subunit gamma isoform X1 [K02649]
- PIK3R1 (105881219): phosphatidylinositol 3-kinase regulatory subunit alpha isoform X1 [K02649]
- PRKCA (105861618): protein kinase C alpha type isoform X1 [K02677; EC 2.7.11.13]
- HRAS (105874032): GTPase HRas [K02833]
- FZD9 (105858813): frizzled-9 [K02842]
- FZD10 (105872762): frizzled-10 [K02842]
- LRP6 (105865198): low-density lipoprotein receptor-related protein 6 isoform X1 [K03068]
- LRP5 (105867396): low-density lipoprotein receptor-related protein 5 [K03068]
- LRP5L (109730641): LOW QUALITY PROTEIN: low-density lipoprotein receptor-related protein 5-like protein [K03068]
- FRAT1 (105873000): proto-oncogene FRAT1 [K03069]
- GSK3B (105879917): glycogen synthase kinase-3 beta isoform X1 [K03083; EC 2.7.11.26]
- FRAT2 (105873009): GSK-3-binding protein FRAT2 [K03096]
- SOS2 (105867678): son of sevenless homolog 2 [K03099]
- SOS1 (105884529): son of sevenless homolog 1 [K03099]
- WNT1 (105869202): proto-oncogene Wnt-1 [K03209]
- POLK (105881857): DNA polymerase kappa isoform X1 [K03511; EC 2.7.7.7]
- EGFR (105877217): epidermal growth factor receptor isoform X1 [K04361; EC 2.7.10.1]
- GRB2 (105878936): growth factor receptor-bound protein 2 [K04364]
- BRAF (105873244): serine/threonine-protein kinase B-raf isoform X1 [K04365; EC 2.7.11.1]
- RAF1 (105882676): RAF proto-oncogene serine/threonine-protein kinase isoform X1 [K04366; EC 2.7.11.1]
- MAP2K1 (105868083): dual specificity mitogen-activated protein kinase kinase 1 [K04368; EC 2.7.12.2]
- MAP2K2 (105873938): dual specificity mitogen-activated protein kinase kinase 2 [K04369; EC 2.7.12.2]
- MAPK6 (105870697): mitogen-activated protein kinase 1/3 [K04371; EC 2.7.11.24]
- MAPK3 (105871124): mitogen-activated protein kinase 3 [K04371; EC 2.7.11.24]
- MAPK1 (105877796): mitogen-activated protein kinase 1 [K04371; EC 2.7.11.24]
- ELK1 (105862174): ETS domain-containing protein Elk-1 [K04375]
- MYC (105882748): myc proto-oncogene protein isoform X1 [K04377]
- AXIN2 (105861654): axin-2 isoform X1 [K04385]
- TGFBR2 (105883482): TGF-beta receptor type-2 isoform X1 [K04388; EC 2.7.11.30]
- GADD45A (105872856): growth arrest and DNA damage-inducible protein GADD45 alpha [K04402]
- GADD45B (105873984): growth arrest and DNA damage-inducible protein GADD45 beta [K04402]
- GADD45G (105876174): growth arrest and DNA damage-inducible protein GADD45 gamma [K04402]
- TP53 (105877486): cellular tumor antigen p53 [K04451]
- AKT1 (105861093): RAC-alpha serine/threonine-protein kinase isoform X1 [K04456; EC 2.7.11.1]
- AKT3 (105863738): RAC-gamma serine/threonine-protein kinase isoform X1 [K04456; EC 2.7.11.1]
- AKT2 (105876768): RAC-beta serine/threonine-protein kinase isoform X1 [K04456; EC 2.7.11.1]
- TCF7L1 (105876584): transcription factor 7-like 1 isoform X1 [K04490]
- TCF7L2 (105875160): transcription factor 7-like 2 isoform X1 [K04491]
- LEF1 (105872329): lymphoid enhancer-binding factor 1 isoform X1 [K04492]
- SMAD2 (105860538): mothers against decapentaplegic homolog 2 isoform X1 [K04500]
- SMAD4 (105874233): mothers against decapentaplegic homolog 4 isoform X1 [K04501]
- CCND1 (105867511): G1/S-specific cyclin-D1 [K04503]
- BCL2L1 (105865947): bcl-2-like protein 1 [K04570]
- 105867140: bcl-2-like protein 1 [K04570]
- 105870495: bcl-2-like protein 1 [K04570]
- TGFBR1 (105873781): TGF-beta receptor type-1 isoform X1 [K04674; EC 2.7.11.30]
- RPS6KB2 (105867475): ribosomal protein S6 kinase beta-2 [K04688; EC 2.7.11.1]
- RPS6KB1 (105874527): ribosomal protein S6 kinase beta-1 isoform X1 [K04688; EC 2.7.11.1]
- IGF1R (105871266): insulin-like growth factor 1 receptor isoform X1 [K05087; EC 2.7.10.1]
- MET (105869368): hepatocyte growth factor receptor isoform X1 [K05099; EC 2.7.10.1]
- HGF (105879346): hepatocyte growth factor isoform X1 [K05460]
- NFE2L2 (105883030): nuclear factor erythroid 2-related factor 2 isoform X1 [K05638]
- ACTB (105868294): actin, cytoplasmic 1 [K05692]
- ACTG1 (105884969): actin, cytoplasmic 2 [K05692]
- PLCG2 (105859475): 1-phosphatidylinositol 4,5-bisphosphate phosphodiesterase gamma-2 [K05859; EC 3.1.4.11]
- SHC1 (105873192): SHC-transforming protein 1 isoform X1 [K06279]
- RB1 (105855966): retinoblastoma-associated protein isoform X1 [K06618]
- E2F3 (105865199): transcription factor E2F3 isoform X1 [K06620]
- 105874194: cyclin-dependent kinase inhibitor 2A [K06621]
- CDKN1A (105861439): cyclin-dependent kinase inhibitor 1 [K06625]
- MTOR (105886039): serine/threonine-protein kinase mTOR isoform X1 [K07203; EC 2.7.11.1]
- KRAS (105857286): GTPase KRas isoform X1 [K07827]
- NRAS (105878710): GTPase NRas [K07828]
- TGFA (105863259): protransforming growth factor alpha isoform X1 [K08774]
- ARAF (105862190): serine/threonine-protein kinase A-Raf isoform X1 [K08845; EC 2.7.11.1]
- CSNK1A1 (105858435): casein kinase I isoform X1 [K08957; EC 2.7.11.1]
- CSNK1A1L (105862086): casein kinase I [K08957; EC 2.7.11.1]
- E2F2 (105863547): transcription factor E2F2 isoform X1 [K09389]
- GAB1 (105881860): GRB2-associated-binding protein 1 isoform X1 [K09593]
- DDB2 (105884857): DNA damage-binding protein 2 [K10140]
- KEAP1 (105885588): kelch-like ECH-associated protein 1 [K10456]
- TERT (105876452): telomerase reverse transcriptase isoform X1 [K11126; EC 2.7.7.49]
- ACTL6A (105855815): actin-like protein 6A isoform X1 [K11340]
- SMARCA2 (105855983): probable global transcription activator SNF2L2 isoform X2 [K11647; EC 5.6.2.-]
- SMARCA4 (105885571): transcription activator BRG1 isoform X1 [K11647; EC 5.6.2.-]
- SMARCB1 (105877816): SWI/SNF-related matrix-associated actin-dependent regulator of chromatin subfamily B member 1 isoform X1 [K11648]
- SMARCC2 (105865065): SWI/SNF complex subunit SMARCC2 isoform X1 [K11649]
- SMARCC1 (105875089): SWI/SNF complex subunit SMARCC1 [K11649]
- SMARCD2 (105861621): SWI/SNF-related matrix-associated actin-dependent regulator of chromatin subfamily D member 2 isoform X1 [K11650]
- SMARCD1 (105869838): SWI/SNF-related matrix-associated actin-dependent regulator of chromatin subfamily D member 1 isoform X1 [K11650]
- SMARCD3 (105883187): SWI/SNF-related matrix-associated actin-dependent regulator of chromatin subfamily D member 3 isoform X1 [K11650]
- SMARCE1 (105872074): SWI/SNF-related matrix-associated actin-dependent regulator of chromatin subfamily E member 1 isoform X1 [K11651]
- ACTL6B (105868493): actin-like protein 6B isoform X1 [K11652]
- ARID1A (105863485): AT-rich interactive domain-containing protein 1A isoform X1 [K11653]
- ARID1B (105868570): AT-rich interactive domain-containing protein 1B isoform X1 [K11653]
- BRD7 (105884744): bromodomain-containing protein 7 [K11723]
- PBRM1 (105875052): protein polybromo-1 [K11757]
- ARID2 (105862619): AT-rich interactive domain-containing protein 2 [K11765]
- TGFB1 (105869115): transforming growth factor beta-1 isoform X1 [K13375]
- TGFB2 (105868760): transforming growth factor beta-2 isoform X1 [K13376]
- TGFB3 (105858956): transforming growth factor beta-3 isoform X1 [K13377]
- IGF2 (105859821): insulin-like growth factor II [K13769]
- BAK1 (105861442): bcl-2 homologous antagonist/killer isoform X1 [K14021]
- SHC2 (105860825): SHC-transforming protein 2 isoform X1 [K17447]
- SHC3 (105876163): SHC-transforming protein 3 isoform X1 [K17448]
- SHC4 (105870730): SHC-transforming protein 4 isoform X1 [K17449]
- E2F1 (105866012): transcription factor E2F1 [K17454]
- PRKCB (105879718): protein kinase C beta type isoform X1 [K19662; EC 2.7.11.13]
- PRKCG (105874723): protein kinase C gamma type [K19663; EC 2.7.11.13]
- TXNRD1 (105875589): thioredoxin reductase 1, cytoplasmic isoform X1 [K22182; EC 1.8.1.9]
- TXNRD2 (105877725): thioredoxin reductase 2, mitochondrial isoform X1 [K22182; EC 1.8.1.9]
- PHF10 (105881069): BRG1-associated factor 45A [K22197]
- DPF3 (105858124): zinc finger protein DPF3 isoform X1 [K22198]
- DPF1 (105876842): zinc finger protein neuro-d4 isoform X1 [K22198]
- SMAD3 (105857966): mothers against decapentaplegic homolog 3 isoform X1 [K23605]
- 105867418: glutathione S-transferase P [K23790; EC 2.5.1.18]
- 105867419: glutathione S-transferase P [K23790; EC 2.5.1.18]
